Serotonin receptor 4/6/7 and NR3C signaling (part 1 of 2)
Pan troglodytes pathway, WikiPathways WP734
This pathway was inferred from Homo sapiens pathway WP734.gpml (WP734_r137462) with a 86.0% conversion rate.
Classified as: serotonin signaling pathway; neuron

This pathway depicts the downstream signaling of serotonin via receptors 4, 6, and 7, resulting in the activation of EGR1 and NR3C1.

Proteins on this pathway have targeted assays available via the CPTAC Assay Portal

Interactions:
- serotonin is required for HTR4 (Direct Regulation serotonin --+> HTR4)
- serotonin is linked to HTR6 (Binding HTR6 ---- serotonin; 10781004 Among the 5-HT receptor subtypes identified in the rat, 5-HT(4(a,b)), 5-HT(6) and 5-HT(7(a,b,c)) activate adenylyl cyclase (AC).; PMID 10781004)
- serotonin is linked to HTR7 (Binding HTR7 ---- serotonin; 14724213 During development, serotonin (5-HT) influences transcription of hippocampal GR mRNA via the 5-HT7 receptor.; PMID 14724213)
- HTR4 is linked to GNAS (Binding GNAS ---- HTR4; 11752209 Guanosine-5'-O-(3-[35S]thio)triphosphate binding on membranes and cAMP assays in whole cells revealed that only the h5-HT4b isoform coupled to Galphai/o-proteins in addition to its well-documented Galphas coupling. In contrast, the h5-HT4a receptor coupled only to Galphas-proteins, however, was able to trigger an increase in the intracellular calcium concentration ([Ca(2+)]i).; PMID 11752209)
- GNAS is required for ADCY (Direct Regulation GNAS --+> ADCY; 10542136 The modified Gsalpha activates adenylate cyclase and leads to a dramatic increase in intracellular cAMP. 1908778 (Organ: spleen) The endogenous GTP-dependent ADP-ribosylation of Gs alpha stimulated basal adenylyl cyclase activity. 9057106 Purified type II adenylyl cyclase was stimulated by forskolin and Gs alpha, but not by protein kinase C-alpha. 8713997 (Tissue: smooth muscle) G alpha(s) and G alpha(i) stimulate and inhibit adenylyl cyclase, respectively and control cAMP formation. 9316442 PTH activation of PLC was blocked by antiserums to G alpha q-11 and activation of adenylyl cyclase by G alpha s antiserums. 7985086 (Tissue: thyroid) Activating mutations of protein Gs alpha that stimulates adenylyl cyclase are present in a subset of thyroid adenomas. 15546818 However, preincubation of Galpha(s) with GTPgammaS followed by addition of Cu(2+) or Zn(2+) did not alter the ability of Galpha(s) to stimulate AC activity.; PMID 10542136, 1908778, 9057106, 8713997, 9316442, 7985086, 15546818)
- ADCY is required for Cyclic AMP (Mol Synthesis ADCY --+> Cyclic AMP; PMID 12060777, 1683468)
- Cyclic AMP is required for PKA (dashed line; Regulation Cyclic AMP --+> PKA; 8382677 Ca,phospholipid-dependent (PKC) and cAMP-dependent (PKA) protein kinases phosphorylate the alpha-subunit of the Na,K-ATPase from duck salt gland with the incorporation of 0.3 and 0.5 mol 32P/mol of alpha-subunit, respectively. 8393279 The data indicate that AVP mediates its effect through a cAMP-dependent pathway involving PKA activation whose target is the G protein pathway that regulates apical epithelial Na+ channel activity.; PMID 8382677, 8393279)
- PKA is required for RAP1A (Prot Modification PKA --+> RAP1A; 10217295 PKA phosphorylates Rap-1 at Ser 179 and leads to its activation.; PMID 10217295)
- PKA is required for ATF1 (Prot Modification PKA --+> ATF1; 7713937 In turn, activated protein kinase A phosphorylates a number of transcription factors including cAMP response element binding protein, cAMP response element modulator, and activating transcription factor 1 ( 29 ) which bind to their respective response elements in the nucleus and result in altered patterns of gene transcription.; PMID 7713937)
- PKA is required for CREB1 (ProtModification PKA --+> CREB1; 11181532 PKA is known to phosphorylate and increase the transcriptional activity of several closely related transcription factors in the bZIP family, namely cAMP response element binding protein (CREB), cAMP response element modulator (CREM), and activating transcription factor-1 (ATF-1) (reviewed in Ref. 63 ). 17464208 (CellType: macrophage, CellLineName: RAW264.7) These results indicate that PKA phosphorylates CREB and so induces VEGF gene expression.; PMID 11181532, 17464208)
- RAP1A is required for BRAF (Direct Regulation RAP1A --+> BRAF; 9094716 (CellType: neural, CellLineName: PC 12) Rap1, activated by mutation or by the cAMP-dependent protein kinase PKA, is a selective activator of B-Raf and an inhibitor of Raf-1. 10976102 (CellType: fibroblast, CellLineName: Swiss 3T3) Rap1 then activates B-Raf and thereby MEK and ERK ( 38 , 53-55 ). 15572664 By recruiting a different set of adapter proteins, TrkA causes an activation of Rap-1 that stimulates B-Raf. 12855697 (Tissue: lymph, CellType: t cell) Recent studies indicate that Rap1 activates B-Raf by recruiting B-Raf to the membrane. 11950876 Rap1, a Ras-related G protein, has been reported to activate B-Raf but to inhibit Raf-1 (Vossler et al., 1997 ). 10854065 (CellType: spermatid) Moreover, in mouse spermatids, i.e., the haploid cytodifferentiating cells, a so far unidentified protein complex formed by endogenous Rap1/B-Raf/14-3-3 theta can be coimmunoprecipitated. 15064721 Our study further showed that the E1/4 cell-specific B-Raf activity was stimulated by PLC gamma and subsequent Rap1 activation.; PMID 9094716, 10976102, 15572664, 12855697, 11950876, 10854065, 15064721)
- BRAF is required for MAP2K1 (Prot Modification BRAF --+> MAP2K1; 7731720 However, there has been no evidence for a direct interaction between B-Raf and Mek-1. 12218141 (CellType: neutrophil) This is consistent with other findings that C5a causes the activation of Raf-1 and B-Raf, which are upstream stimulators of MEK-1 in human neutrophils, with a peak of activation at 5 min, followed by suppressed activation thereafter ( 38 ). 15153095 In addition, MEK1/2 can be activated by B-Raf, a neuron-enriched isoform of Raf, which is in turn activated by a cAMP-responsive Ras homologue called Rap-1 [ 41 ]. 12351703 V., Calleja V., Scimeca J.-C., Filloux C., Calothy G. and Van Obberghen E. (1995) Regulation of the MAP kinases cascade in PC12 cells: B-Raf activates MEK-1 (MAP kinase or ERK kinase) and is inhibited by cAMP. 12167697 Reactions were immunoblotted as indicated. (B) The reactions were identical to those for panel A, except that recombinant WT-MEK1 activated by recombinant B-Raf in vitro was used to phosphorylate the immunoprecipitated ERKs.; PMID 7731720, 12218141, 15153095, 12351703, 12167697, 9361191)
- BRAF is required for MAP2K2 (Prot Modification BRAF --+> MAP2K2; 9733801 (CellLineName: COS I) A , quantitative analysis of the interaction of Raf-1 and B-Raf with MEK-1 and MEK-2 in the yeast two-hybrid system. 12738761 Next, actions of the D2 receptor on c-Raf and B-Raf, which phosphorylate MEK1/2, were examined (Fig. 10 ).; PMID 9733801, 12738761)
- MAP2K1 is required for MAPK3 (Prot Modification MAP2K1 --+> MAPK3; PMID 15657416, 9724043)
- MAP2K1 is required for MAPK1 (Prot Modification MAP2K1 --+> MAPK1; PMID 9891015, 15805288)
- MAPK3 is required for RPS6K (Prot Modification MAPK3 --+> RPS6K; 12562867 Insulin-stimulated MAP-2 kinase phosphorylates and activates ribosomal protein S6 kinase II. 11895866 (CellLineName: A431) Silibinin inhibits constitutive activation of MAPK/ERK1/2 in A431 cells. 9395450 ERK1/2 has been shown to phosphorylate and activate pp90 rsk , leading to phosphorylation of S6 protein and increased protein synthesis. 14715266 (Tissue: marrow, CellType: osteoblast, CellLineName: CFU-O) H(2)O(2) treatment stimulated phospholipase C-gamma1 (PLC-gamma1), extracellular signal-regulated kinase 1/2 (ERK1/2), and NF-kappaB signaling but inhibited p38 mitogen-activated protein kinase (MAPK) activation. 9039124 (Organ: umbilical vein, Tissue: smooth muscle, CellLineName: RASMCs) To further confirm the specificity of these results implicating the MAPK pathway, an antisense oligodeoxynucleotide (ODN) directed against the initiation translation site of rat ERK-1 and ERK-2 mRNA was used to suppress MAP kinase synthesis and function in rat VSMCs.; PMID 12562867, 11895866, 9395450, 14715266, 9039124)
- MAPK3 is required for RPS6KA5 (Prot Modification MAPK3 --+> RPS6KA5; 12414794 ATF1 can be phosphorylated by mitogen- and stress-activated protein kinase 1 (MSK1), which is activated by EGF and ERK1/2.; PMID 12414794)
- MAPK3 is required for MAPKAPK2 (Prot Modification MAPK3 --+> MAPKAPK2; 7592979 In this article we use a recombinant glutathione S -transferase (GST)-MAPKAP kinase 2-fusion protein and various mutants to study the mechanism of activation of MAPKAP kinase 2 by p44 (ERK1) and p38/40 (RK) in vitro . 10753939 The ERK1 and ERK2 activator, MEK1 , has also been observed to activate MAPKAPK2 ( 58 ).; PMID 7592979, 10753939)
- MAPK3 is required for ELK4 (Prot Modification MAPK3 --+> ELK4; 9130707 Sap-1a is phosphorylated by ERK-1.; PMID 9130707)
- MAPK3 is required for ELK1 (Prot Modification MAPK3 --+> ELK1; 11463794 (CellLineName: COS-7) A, phosphorylation of Elk1 by HA-ERK1 and HA-ERK1b. 12498787 Since Erk1 and Erk2 regulate transcription from the Fos serum response element (SRE) by phosphorylating the ternary complex factors Elk-1 and SAP-1 ( Treisman, 1995 ), we examined the effect of integrin ligation on the Fos SRE. 12032150 (Organ: kidney, CellLineName: Madin Darby) In the nucleus, activated ERK1/2 continuously phosphorylate Elk-1, leading to the prolonged expression of c- fos , which results in the expression of several genes such as matrix metalloproteinase (mmp)-9 ; MMP-9 activity is required for the induction of the cell motility response. 11297525 (Tissue: marrow) In addition, the activation of ERK1/2 correlated with increased activation of the downstream transcription factor Elk-1. 11782488 (Tissue: cortex, CellType: neural, CellLineName: PC 12) It was also reported that BMK1 activation is required for neurotrophin stimulation of MEF2C in both cortical neurons and PC12 cells, distinct from ERK1/2-induced activation of Elk1 and CREB transcription factors ( 30 ). 11751459 (Tissue: lymph, CellLineName: reh) On bryo 1 treatment, the activity of ERK2 (p42) rapidly increased, with ERK1 (p44) protein levels remaining constant. p44/42 immunoprecipitates from lysates of bryo 1-treated cells had increased their ability to phosphorylate the transcription factor Elk-1. 10024371 (Organ: liver, Tissue: fat, CellType: eosinophil, CellLineName: CWSV1) Induction of the SRE occurs upon formation of a ternary complex with serum response factor, p62 TCF , and the SRE. 118 ERK1/2 was shown to phosphorylate p62 TCF (also known as elk-1 or SAP-1), resulting in enhanced ternary complex formation. 119 Thus, the SRE present in the c- fos promoter may be regulated by angiotensin II??????stimulated ERK1/2 phosphorylation of p62 TCF , as shown for EGF. 119 Activation of ERK1/2 requires activation of Ras and Raf, events that are regulated by tyrosine phosphorylation.; PMID 11463794, 12498787, 12032150, 11297525, 11782488, 11751459, 10024371)
- RPS6K is required for CREB1 (Prot Modification RPS6K --+> CREB1; 10098484 However, the MEK inhibitor PD98059 was not able to modulate phosphorylation of CREB at a dose that fully inhibited the phosphorylation of MAP kinase (Fig. 6b ). 10951185 (CellType: dendritic) This could occur via RSK2, a protein kinase activated by MAP kinases/ERKs, that phosphorylates CREB on its activator site serine 133 [ 43 ].; PMID 10098484, 10951185)
- CREB1 is required for EGR1 (Promoter Binding CREB1 --+> EGR1; 11818496 To examine the effect of GnRH on CREB binding to the Egr-1 promoter CRE, a T3 cell were treated with or without GnRH. 7608156 We demonstrated previously that CREB constitutively binds the CRE in the egr-1 promoter (12).; PMID 11818496, 7608156)
- EGR1 is required for NR3C1 (PromoterBinding EGR1 --+> NR3C1; 16303171 Differences in the DNA methylation pattern between the offspring of High and Low licking/grooming-arched-back mothers emerge over the first week of life, are reversed with cross-fostering, persist into adulthood and are associated with altered histone acetylation and transcription factor (NGFI-A) binding to the glucocorticoid receptor promoter. 15220929 These differences emerged over the first week of life, were reversed with cross-fostering, persisted into adulthood and were associated with altered histone acetylation and transcription factor (NGFI-A) binding to the GR promoter.; PMID 16303171, 15220929)
- RPS6KA5 is required for ATF1 (Prot Modification RPS6KA5 --+> ATF1; PMID 12414794)
- ATF1 is required for EGR1 (dashed line; Regulation ATF1 --+> EGR1; 10391889 (CellLineName: 293) We have shown that the phosphorylation of CREB and ATF1 after p38/SAPK2 activation allows their binding to the egr-1 promoter and causes a transient induction of egr-1 .; PMID 10391889)
- MAPKAPK2 is required for SRF (Prot Modification MAPKAPK2 --+> SRF; 10318869 MAPKAP Kinase 2 Phosphorylates Serum Response Factor in Vitro and in Vivo * Olaf Heidenreich , Armin Neininger � ** , Gerhard Schratt , Raymund Zinck � || , Michael A. 12808055 MAPKAP kinase 2 phosphorylates serum response factor in vitro and in vivo.; PMID 10318869, 12808055)
- MAPKAPK2 is required for ATF1 (Prot Modification MAPKAPK2 --+> ATF1; 10487749 MK2 phosphorylates the nuclear transcription factors CREB (Tan et al. , 1996 ; Iordanov et al. , 1997 ), ATF-1 (Tan et al. , 1996 ) and SRF (Heidenreich et al. , 1999 ), indicating a role in transcriptional regulation.; PMID 10487749)
- MAPKAPK2 is required for CREB1 (Prot Modification MAPKAPK2 --+> CREB1; 11278709 PKA , PKC , CaM kinase, CK2 , MAPKAP kinase-2, p60 S6K , and p90 RSK have been reported to phosphorylate CREB . 11006268 It has been reported that MAPKAP kinase-2 phosphorylates CREB in response to fibroblast growth factor in neuroblastoma cells ( 45 ). 11123233 (CellLineName: P0) Furthermore, activation of MAPKAP kinase 2 results in activation of the transcriptional factor CREB ( 44 ) as well as HSP27 in human cells and HSP25 in bovine and murine cells ( 4 , 17 ). 9139689 (CellType: pre B) One of the downstream targets of p38 is the MAPKAP kinase-2, which can activate the transcription factors CREB and ATF-1 ( 18 ) and phosphorylate heat-shock protein hsp27 ( 19 , 20 ). 9422727 (CellLineName: 9L) Although it has been shown that MAPKAPK-2 phosphorylates CREB at Ser-133 in vitro ( 73 ), we did not observe an increase in phosphorylation of CREB by MAPKAPK-2 activated by OA HS. 10487749 MK2 phosphorylates the nuclear transcription factors CREB (Tan et al. , 1996 ; Iordanov et al. , 1997 ), ATF-1 (Tan et al. , 1996 ) and SRF (Heidenreich et al. , 1999 ), indicating a role in transcriptional regulation. 8887554 (CellLineName: sk-n-mc) We show that MAPKAP kinase-2 phosphorylates CREB at Ser133 in vitro, that the FGF- or stress-induced activation of MAPKAP kinase-2 and phosphorylation of CREB and ATF-1 are prevented by similar concentrations of the specific p38 MAP kinase inhibitor SB 203580, and that MAPKAP kinase-2 is the only detectable SB 203580-sensitive CREB kinase in SK-N-MC cell extracts.; PMID 11278709, 11006268, 11123233, 9139689, 9422727, 10487749, 8887554)
- SRF is linked to ELK1 (Binding ELK1 ---- SRF; 11053438 (Tissue: serum) Activation of Transcription Factor Elk1 during Thapsigargin-induced pip92 Expression-- Previous studies have shown that serum response element (SRE ) present in the pip92 promoter can interact with recombinant serum response factor (SRF ) and Elk1 proteins forming a tertiary complex ( 16 , 25 ). 11839761 (Tissue: serum) When phosphorylated by ERK2, Elk-1 forms a complex with the serum response factor and binds the serum response promoter element to enhance transcription from the c- fos promoter. 10477597 Also, they phosphorylate Elk1, which interacts with the serum response factor and participates in c- fos activation (reviewed in Refs. 18 and 19 ). 12600988 First, it has been concluded from many transfection (permanent and transient) experiments that the serum response factor-ELK1 complex, likely also including the nearby AP-1 proteins, is required for the optimal transcriptional response to growth factors and to phorbol esters (TPA ). 11245588 The three MAP kinase pathways regulate AP-1 activity both by increasing the transcription of the jun and fos genes and by phosphorylation of newly synthesized AP-1 transcription complexes. c-Fos gene transcription is activated by the cooperative interaction of Elk-1 with the serum response factor (SRF).; PMID 11053438, 11839761, 10477597, 12600988, 11245588)
- SRF is required for EGR1 (Promoter Binding SRF --+> EGR1; 12554779 Our data provide the first evidence that SRF is expressed in granulosa cells and binds the Egr-1 promoter. 16903857 (Organ: hippocampal) However, SRF binding to egr1 promoter sites was constitutive.; PMID 12554779, 16903857)
- ELK4 is linked to SRF (Binding ELK4 ---- SRF; PMID 11846562, 11406578)
- MAPK1 is required for RPS6K (Prot Modification MAPK1 --+> RPS6K; PMID 11606615, 11487632, 11259513)
- MAPK1 is required for RPS6KA5 (Prot Modification MAPK1 --+> RPS6KA5; 11701463 Suppression of ERK and p38 MAPK is required to suppress the activation of MSK1. 12628924 The nuclear kinase MSK1 is activated by both ERK and p38 MAPK.; PMID 11701463, 12628924)
- MAPK1 is required for MAPKAPK2 (Prot Modification MAPK1 --+> MAPKAPK2; 14688255 This co-expression system was used previously in our laboratory to activate GST-RSK CTD ( 21 ), and ERK2 has been reported to activate MK2 ( 26 ). 8995385 (CellType: leukocyte) First, LY294002, which inhibited Erk-1 and 2 but not p38, failed to inhibit MAPKAPK-2. 8900202 (CellLineName: Pam 212) MBP is an efficient substrate for ERK1 and ERK2, whereas GST-cJun (1-169) includes the activating phosphorylation sites Ser-63 and Ser-73, which have been shown to be phosphorylated by SAPK/JNK but not by ERK1, ERK2, or p38 HOG1 ( 3 ). 2 Similarly, hsp27 is an efficient substrate for MAPKAPK2, which in turn is predominantly activated by p38 HOG1, although MAPKAPK2 can also be phosphorylated in vitro by ERK1 and ERK2 ( 29 , 30 ). -- Fig. 2. 14499342 (CellType: neutrophil) ERK phosphorylated MK2 in vitro and activated MK2 in f-methionyl-leucyl-phenylalanine (FMLP)-stimulated neutrophils. 8846784 (CellLineName: KB) In contrast, full-length GST-MAPKAP kinase-2 was phosphorylated at Thr25 (and not activated) by p42 MAPK, suggesting a role for the N-terminal domain in specifying activation by RK in vivo. 10625698 (Organ: ventricle, CellType: myocyte) Activated MAPK interacts with a number of downstream targets, including the p90 ribosomal S6 kinase (p90 Rsk ) ( 19 ) and MAPK-activated protein kinase-2 (MAPKAP-K2 ) ( 20 , 21 ), which are activated by ERK1/2 and p38 MAPK , respectively. 11463795 (Tissue: skeletal muscle, CellType: adipocyte) With respect to alternative non-PLD/PA mechanisms whereby ERK could conceivably activate PKC-eta/ , it has been reported that ERK-activated MAPK-activated kinase-2 ( 34 , 35 ) and MSK-1 ( 36 ) can act like PDK-1 and/or PDK-2 and phosphorylate PKB on serine 308 and threonine 473 residues.; PMID 14688255, 8995385, 8900202, 14499342, 8846784, 10625698, 11463795)
- MAPK1 is required for ELK1 (Prot Modification MAPK1 --+> ELK1; 10463587 MAP kinase (MAPK/ERK) phosphorylates Elk-1, which is part of the ternary complex factor that binds to the serum response element in the fos promotor; JNK phosphorylates c-Jun, Elk-1, and ATF-2; and p38 kinase phosphorylates both ternary-complex-factor /Elk-1 and ATF-2. 11520792 (CellType: monocyte) TCFs, such as Elk-1, Sap-1, and Fli-1, are targets of the MAPK pathway. 36 , 37 Our data indicated that phosphorylation of Elk-1 by the MEK-ERK1/2 pathway induces Egr-1 expression in LPS-stimulated monocytes and subsequent TF gene expression. 11812784 (Organ: renal, Tissue: stroma, CellType: b cell, CellLineName: JEG3) Activated ERK1/2 phosphorylated Elk-1, which involves in the induction of the growth-related genes, suggesting that stimulative effects of low-dose irradiation were mediated by ERK1/2 activation. 11090049 (Organ: umbilical vein, Tissue: smooth muscle, CellType: fibroblast) Therefore, it has been proposed that Elk1-dependent gene activation can occur independently of SRE/SRF if it can bind to the promoter efficiently. 50 This proposition is supported by the finding that the phosphorylation of Elk1 by ERK2 increases its ability to bind to DNA without interacting with SRF 54 , 55 and by the fact that Elk1 binding is facilitated in transfection experiments with a reporter gene containing multiple high-affinity Elk1 binding sites 40 , 56 or phosphorylation in its C-terminus. 55 , 57 Even though the 9E3/cCAF promoter does not contain an SRE, Elk1 binds to the Elk1 elements and activates transcription, suggesting that thrombin-induced Elk1 activation does not require cooperation with SRF.; PMID 10463587, 11520792, 11812784, 11090049)
- MAP2K2 is required for MAPK3 (Prot Modification MAP2K2 --+> MAPK3; 12730329 Two upstream dual specificity enzyme kinases MEK1/MEK2 (MAPKKs) phosphorylate threonine and tyrosine residues of ERK1/2 and initiate an ultrasensitive downstream phosphorylation cascade ( 25 ). 12496361 (Tissue: nerve, CellType: neural) Activated Ras associates with Raf that phosphorylates and activates the mitogen-activated protein (MAP) kinase kinases MEK1 and MEK2, which in turn phosphorylate the MAP kinases ERK1 and ERK2. 12832465 All together, these results indicated that MEK2 is not essential for cell proliferation and ERK1/ERK2 activation in response to mitogens. 12584202 Because MEK1/2 phosphorylates and activates p42/p44MAPK, the inhibitor would be expected to inhibit the phosphorylation of p42/p44MAPK and their downstream targets. 10650934 Cells were pretreated for 30 min with 10 µM PD98059, an inhibitor of MEK1 and -2, the MAPK kinases that are responsible for activation of ERK1 and -2. 11238126 (CellLineName: AML) MEK-1/2 activation correlated with ERK-1/2 activation in 7 of 14 AML cell lines and 2 of 5 CML cell lines. 9927426 (CellType: fibroblast, CellLineName: PC 12) Both p42 and p44MAPK are activated by dual phosphorylation on a threonine and a tyrosine residue, achieved by the dual-specificity kinase MKK1/2. 11983682 (Organ: hippocampal, CellType: neural) Hippocampal neurons were treated with UO126, an inhibitor of MEK1 and MEK2, which can activate ERK1 and ERK2.; PMID 12730329, 12496361, 12832465, 12584202, 10650934, 11238126, 9927426, 11983682)